# RNA processing > pre-RNA splicing > U2-type-intron-specific major spliceosome > U5 small nuclear ribonucleoprotein particle (snRNP) > protein factor (PRPF6/PRP1/STA1)

Organism: Oryza sativa Japonica Group
Source: MapMan bin assignment (MapMan store resource 541)

Genes assigned to this bin (2):
- LOC_Os01g15860
- LOC4349020 (protein STABILIZED1)

Identifier: 16.1.1.4.5
Parent bin: RNA processing > pre-RNA splicing > U2-type-intron-specific major spliceosome > U5 small nuclear ribonucleoprotein particle (snRNP)
